Regulon: Manes.13G144400 targets
Species: Manihot esculenta
Database: PlantRegMap
Method: promoter motif matches that lie in conserved elements or pass the FunTFBS conservation filter

Targets with a functional binding site (FunTFBS) (4):
Manes.01G145600, Manes.13G127100, Manes.S048200, Manes.S093300

Targets with a motif in a conserved element (53):
Manes.06G070900, Manes.09G008900, Manes.03G136600, Manes.03G159600, Manes.06G061300, Manes.11G097300, Manes.16G118200, Manes.02G007100, Manes.15G154000, Manes.09G167500, Manes.16G122400, Manes.02G027000, Manes.06G157800, Manes.13G109500, Manes.02G021500, Manes.02G153200, Manes.09G126500, Manes.04G097200, Manes.04G061800, Manes.01G253700, Manes.14G139700, Manes.02G225800, Manes.18G139300, Manes.12G131600, Manes.13G098200,
Manes.09G009200, Manes.08G043500, Manes.14G071900, Manes.01G157500, Manes.07G059800, Manes.17G031100, Manes.15G070100, Manes.18G097900, Manes.08G114300, Manes.03G107900, Manes.03G003400, Manes.09G010100, Manes.04G079100, Manes.04G120900, Manes.10G115200, Manes.18G044800, Manes.09G186500, Manes.05G115000, Manes.17G086300, Manes.12G112900, Manes.06G115300, Manes.11G139700, Manes.06G137300, Manes.14G089300, Manes.02G089100,
Manes.05G184500, Manes.13G040500, Manes.14G006800
